MapMan bin: Cytoskeleton organisation > actin and tubulin folding > Prefoldin co-chaperone complex > component PFD5
Species: Oryza brachyantha
Database: MapMan bin assignment (PLAZA 5.0)
Identifier: 20.3.2.5
Parent bin: Cytoskeleton organisation > actin and tubulin folding > Prefoldin co-chaperone complex

Genes assigned to this bin (1):
- OB10G21050
